Entner-Doudoroff pathway in Brevundimonas subvibrioides ATCC 15264

Genome GCF_000144605.1 (Alphaproteobacteria); 1 of 1 orthologous groups present.

- Eda, 2-keto-3-deoxy-6-phosphogluconate aldolase (COG0800; EC 4.1.2.14): BRESU_RS04260 (WP_013268272.1, 223 aa), BRESU_RS10335 (WP_013269494.1, 205 aa)
